A KEGG organism pathway
Organism: Rhizobium hidalgonense (Prokaryotes > Bacteria > Alphaproteobacteria > Rhizobium)
Derived from the reference map by orthology, which does not show that the pathway is active here.

## Reaction sequence 1 (genes listed for only part of it)
1) D-Glyceraldehyde 3-phosphate + Pyruvate <=> 1-Deoxy-D-xylulose 5-phosphate. Pyruvate + D-Glyceraldehyde 3-phosphate <=> 1-Deoxy-D-xylulose 5-phosphate + CO2 (R05636, EC 2.2.1.7). Catalysed by 1-deoxy-D-xylulose-5-phosphate synthase: dxs (FFM81_016425).
2) 1-Deoxy-D-xylulose 5-phosphate => 2-C-Methyl-D-erythritol 4-phosphate. 2-C-Methyl-D-erythritol 4-phosphate + NADP+ <=> 1-Deoxy-D-xylulose 5-phosphate + NADPH + H+ (R05688, EC 1.1.1.267). Catalysed by 1-deoxy-D-xylulose-5-phosphate reductoisomerase: FFM81_001620.
3) 2-C-Methyl-D-erythritol 4-phosphate => 4-(Cytidine 5'-diphospho)-2-C-methyl-D-erythritol. 2-C-Methyl-D-erythritol 4-phosphate + CTP <=> 4-(Cytidine 5'-diphospho)-2-C-methyl-D-erythritol + Diphosphate (R05633, EC 2.7.7.60). Catalysed by 2-C-methyl-D-erythritol 4-phosphate cytidylyltransferase / 2-C-methyl-D-erythritol 2,4-cyclodiphosphate synthase: FFM81_011290.
4) 4-(Cytidine 5'-diphospho)-2-C-methyl-D-erythritol => 2-Phospho-4-(cytidine 5'-diphospho)-2-C-methyl-D-erythritol. 4-(Cytidine 5'-diphospho)-2-C-methyl-D-erythritol + ATP <=> 2-Phospho-4-(cytidine 5'-diphospho)-2-C-methyl-D-erythritol + ADP (R05634, EC 2.7.1.148). Catalysed by 4-diphosphocytidyl-2-C-methyl-D-erythritol kinase: FFM81_016625.
5) 2-Phospho-4-(cytidine 5'-diphospho)-2-C-methyl-D-erythritol => 2-C-Methyl-D-erythritol 2,4-cyclodiphosphate. 2-Phospho-4-(cytidine 5'-diphospho)-2-C-methyl-D-erythritol <=> 2-C-Methyl-D-erythritol 2,4-cyclodiphosphate + CMP (R05637, EC 4.6.1.12). Catalysed by 2-C-methyl-D-erythritol 4-phosphate cytidylyltransferase / 2-C-methyl-D-erythritol 2,4-cyclodiphosphate synthase: FFM81_011290.
6) 2-C-Methyl-D-erythritol 2,4-cyclodiphosphate => 1-Hydroxy-2-methyl-2-butenyl 4-diphosphate. 2-C-Methyl-D-erythritol 2,4-cyclodiphosphate + 2 Reduced ferredoxin <=> 1-Hydroxy-2-methyl-2-butenyl 4-diphosphate + H2O + 2 Oxidized ferredoxin (R08689, EC 1.17.7.1). Catalysed by (E)-4-hydroxy-3-methylbut-2-enyl-diphosphate synthase: ispG (FFM81_000435). Alternatively: 1-Hydroxy-2-methyl-2-butenyl 4-diphosphate + H2O + Oxidized flavodoxin <=> 2-C-Methyl-D-erythritol 2,4-cyclodiphosphate + Reduced flavodoxin (R10859, EC 1.17.7.3). Catalysed by (E)-4-hydroxy-3-methylbut-2-enyl-diphosphate synthase: ispG.
7) 1-Hydroxy-2-methyl-2-butenyl 4-diphosphate => Isopentenyl diphosphate. 1-Hydroxy-2-methyl-2-butenyl 4-diphosphate + 2 Reduced ferredoxin + 2 H+ <=> Isopentenyl diphosphate + 2 Oxidized ferredoxin + H2O (R05884, EC 1.17.7.4). Catalysed by 4-hydroxy-3-methylbut-2-en-1-yl diphosphate reductase: ispH (FFM81_016215).
8) Isopentenyl diphosphate <=> Dimethylallyl diphosphate. Reaction R01123. No gene is listed for this step.

## Reaction sequence 2 (genes listed for only part of it)
1) Dimethylallyl diphosphate + Isopentenyl diphosphate => Geranyl diphosphate. Dimethylallyl diphosphate + Isopentenyl diphosphate <=> Diphosphate + Geranyl diphosphate (R01658, EC 2.5.1.1). Catalysed by farnesyl diphosphate synthase: FFM81_000445.
2) Geranyl diphosphate + Isopentenyl diphosphate => trans,trans-Farnesyl diphosphate. Geranyl diphosphate + Isopentenyl diphosphate <=> Diphosphate + trans,trans-Farnesyl diphosphate (R02003, EC 2.5.1.10). Catalysed by farnesyl diphosphate synthase: FFM81_000445.
3) trans,trans-Farnesyl diphosphate + Isopentenyl diphosphate => Geranylgeranyl diphosphate. Reaction R02061. No gene is listed for this step.

## Further reactions
* Acetyl-CoA <=> Acetoacetyl-CoA. 2 Acetyl-CoA <=> CoA + Acetoacetyl-CoA (R00238, EC 2.3.1.9). Catalysed by acetyl-CoA C-acetyltransferase: FFM81_022675, FFM81_021690, FFM81_018185, FFM81_000480.
* 1-Hydroxy-2-methyl-2-butenyl 4-diphosphate => Dimethylallyl diphosphate. Dimethylallyl diphosphate + 2 Oxidized ferredoxin + H2O <=> 1-Hydroxy-2-methyl-2-butenyl 4-diphosphate + 2 Reduced ferredoxin + 2 H+ (R08210, EC 1.17.7.4). Catalysed by 4-hydroxy-3-methylbut-2-en-1-yl diphosphate reductase: ispH.
* trans,trans-Farnesyl diphosphate => di-trans,poly-cis-Undecaprenyl diphosphate. trans,trans-Farnesyl diphosphate + 8 Isopentenyl diphosphate <=> di-trans,poly-cis-Undecaprenyl diphosphate + 8 Diphosphate (R06447, EC 2.5.1.31). Catalysed by undecaprenyl diphosphate synthase: FFM81_011430.
* trans,trans-Farnesyl diphosphate => all-trans-Octaprenyl diphosphate. trans,trans-Farnesyl diphosphate + 5 Isopentenyl diphosphate <=> all-trans-Octaprenyl diphosphate + 5 Diphosphate (R09248, EC 2.5.1.90). Catalysed by octaprenyl-diphosphate synthase: FFM81_016615.

This pathway is Terpenoid backbone biosynthesis - Rhizobium hidalgonense.
KEGG pathway rhid00900
Class: Metabolism > Metabolism of terpenoids and polyketides
